Organism: Tarenaya hassleriana
Source: MapMan bin assignment (PLAZA 5.0)

Genes assigned to this bin (1):
- THA.LOC104806134

MapMan bin: Protein biosynthesis > organelle machinery > mitochondrial ribosome > large ribosomal subunit proteome > component mtRPL14
Identifier: 17.7.1.1.13
Parent bin: Protein biosynthesis > organelle machinery > mitochondrial ribosome > large ribosomal subunit proteome
